Peptidoglycan biosynthesis - Roseburia rectibacter
KEGG pathway rrk00550
Organism: Roseburia rectibacter (Prokaryotes > Bacteria > Clostridia > Roseburia)
Derived from the reference map by orthology, which does not show that the pathway is active here.
Class: Metabolism > Glycan biosynthesis and metabolism

[Reactions]
- UDP-N-acetyl-alpha-D-glucosamine => UDP-N-acetyl-3-(1-carboxyvinyl)-D-glucosamine. Phosphoenolpyruvate + UDP-N-acetyl-alpha-D-glucosamine <=> UDP-N-acetyl-3-(1-carboxyvinyl)-D-glucosamine + Orthophosphate (R00660, EC 2.5.1.7). Catalysed by UDP-N-acetylglucosamine 1-carboxyvinyltransferase: H8S51_003430.
- UDP-N-acetyl-3-(1-carboxyvinyl)-D-glucosamine => UDP-N-acetylmuramate. UDP-N-acetylmuramate + NAD+ <=> UDP-N-acetyl-3-(1-carboxyvinyl)-D-glucosamine + NADH + H+ (R03191, EC 1.3.1.98). Catalysed by UDP-N-acetylmuramate dehydrogenase: murB (H8S51_016505).
- UDP-N-acetylmuramate => UDP-N-acetylmuramoyl-L-alanine. ATP + UDP-N-acetylmuramate + L-Alanine <=> ADP + Orthophosphate + UDP-N-acetylmuramoyl-L-alanine (R03193, EC 6.3.2.8). Catalysed by UDP-N-acetylmuramate--alanine ligase: murC (H8S51_003380).
- UDP-N-acetylmuramoyl-L-alanine => UDP-N-acetylmuramoyl-L-alanyl-D-glutamate. ATP + UDP-N-acetylmuramoyl-L-alanine + D-Glutamate <=> ADP + Orthophosphate + UDP-N-acetylmuramoyl-L-alanyl-D-glutamate (R02783, EC 6.3.2.9). Catalysed by UDP-N-acetylmuramoylalanine--D-glutamate ligase: H8S51_004705, murD (H8S51_008400).
- UDP-N-acetylmuramoyl-L-alanyl-gamma-D-glutamyl-L-lysine + D-Alanyl-D-alanine => UDPMurNAc(oyl-L-Ala-D-gamma-Glu-L-Lys-D-Ala-D-Ala). ATP + UDP-N-acetylmuramoyl-L-alanyl-gamma-D-glutamyl-L-lysine + D-Alanyl-D-alanine <=> ADP + Orthophosphate + UDPMurNAc(oyl-L-Ala-D-gamma-Glu-L-Lys-D-Ala-D-Ala) (R04573, EC 6.3.2.10). Catalysed by UDP-N-acetylmuramoyl-tripeptide--D-alanyl-D-alanine ligase: H8S51_003930.
- UDPMurNAc(oyl-L-Ala-D-gamma-Glu-L-Lys-D-Ala-D-Ala) + di-trans,poly-cis-Undecaprenyl phosphate => MurAc(oyl-L-Ala-D-gamma-Glu-L-Lys-D-Ala-D-Ala)-diphospho-undecaprenol. UDPMurNAc(oyl-L-Ala-D-gamma-Glu-L-Lys-D-Ala-D-Ala) + di-trans,poly-cis-Undecaprenyl phosphate <=> UMP + MurAc(oyl-L-Ala-D-gamma-Glu-L-Lys-D-Ala-D-Ala)-diphospho-undecaprenol (R05629, EC 2.7.8.13). Catalysed by phospho-N-acetylmuramoyl-pentapeptide-transferase: mraY (H8S51_008395).
- MurAc(oyl-L-Ala-D-gamma-Glu-L-Lys-D-Ala-D-Ala)-diphospho-undecaprenol => Undecaprenyl-diphospho-N-acetylmuramoyl-(N-acetylglucosamine)-L-alanyl-gamma-D-glutamyl-L-lysyl-D-alanyl-D-alanine. MurAc(oyl-L-Ala-D-gamma-Glu-L-Lys-D-Ala-D-Ala)-diphospho-undecaprenol + UDP-N-acetyl-alpha-D-glucosamine <=> Undecaprenyl-diphospho-N-acetylmuramoyl-(N-acetylglucosamine)-L-alanyl-gamma-D-glutamyl-L-lysyl-D-alanyl-D-alanine + UDP (R05662, EC 2.4.1.227). Catalysed by UDP-N-acetylglucosamine--N-acetylmuramyl-(pentapeptide) pyrophosphoryl-undecaprenol N-acetylglucosamine transferase: H8S51_001555.
- UDP-N-acetylmuramoyl-L-alanyl-D-glutamate => UDP-N-acetylmuramoyl-L-alanyl-gamma-D-glutamyl-meso-2,6-diaminopimelate. ATP + UDP-N-acetylmuramoyl-L-alanyl-D-glutamate + meso-2,6-Diaminoheptanedioate <=> ADP + Orthophosphate + UDP-N-acetylmuramoyl-L-alanyl-gamma-D-glutamyl-meso-2,6-diaminopimelate (R02788, EC 6.3.2.13). Catalysed by UDP-N-acetylmuramoyl-L-alanyl-D-glutamate--2,6-diaminopimelate ligase: H8S51_007210, H8S51_012135.
- UDP-N-acetylmuramoyl-L-alanyl-gamma-D-glutamyl-meso-2,6-diaminopimelate + D-Alanyl-D-alanine => UDP-N-acetylmuramoyl-L-alanyl-D-glutamyl-6-carboxy-L-lysyl-D-alanyl-D-alanine. ATP + UDP-N-acetylmuramoyl-L-alanyl-gamma-D-glutamyl-meso-2,6-diaminopimelate + D-Alanyl-D-alanine <=> ADP + Orthophosphate + UDP-N-acetylmuramoyl-L-alanyl-D-glutamyl-6-carboxy-L-lysyl-D-alanyl-D-alanine (R04617, EC 6.3.2.10). Catalysed by UDP-N-acetylmuramoyl-tripeptide--D-alanyl-D-alanine ligase: H8S51_003930.
- UDP-N-acetylmuramoyl-L-alanyl-D-glutamyl-6-carboxy-L-lysyl-D-alanyl-D-alanine + di-trans,poly-cis-Undecaprenyl phosphate => Undecaprenyl-diphospho-N-acetylmuramoyl-L-alanyl-D-glutamyl-meso-2,6-diaminopimeloyl-D-alanyl-D-alanine. UDP-N-acetylmuramoyl-L-alanyl-D-glutamyl-6-carboxy-L-lysyl-D-alanyl-D-alanine + di-trans,poly-cis-Undecaprenyl phosphate <=> UMP + Undecaprenyl-diphospho-N-acetylmuramoyl-L-alanyl-D-glutamyl-meso-2,6-diaminopimeloyl-D-alanyl-D-alanine (R05630, EC 2.7.8.13). Catalysed by phospho-N-acetylmuramoyl-pentapeptide-transferase: mraY.
- Undecaprenyl-diphospho-N-acetylmuramoyl-L-alanyl-D-glutamyl-meso-2,6-diaminopimeloyl-D-alanyl-D-alanine => Undecaprenyl-diphospho-N-acetylmuramoyl-(N-acetylglucosamine)-L-alanyl-D-glutamyl-meso-2,6-diaminopimeloyl-D-alanyl-D-alanine. Undecaprenyl-diphospho-N-acetylmuramoyl-L-alanyl-D-glutamyl-meso-2,6-diaminopimeloyl-D-alanyl-D-alanine + UDP-N-acetyl-alpha-D-glucosamine <=> Undecaprenyl-diphospho-N-acetylmuramoyl-(N-acetylglucosamine)-L-alanyl-D-glutamyl-meso-2,6-diaminopimeloyl-D-alanyl-D-alanine + UDP (R05032, EC 2.4.1.227). Catalysed by UDP-N-acetylglucosamine--N-acetylmuramyl-(pentapeptide) pyrophosphoryl-undecaprenol N-acetylglucosamine transferase: H8S51_001555.
- UDP-N-acetyl-alpha-D-muramoyl-L-alanyl-L-glutamate => UDP-N-acetylmuramoyl-L-alanyl-D-glutamate. ATP + UDP-N-acetyl-alpha-D-muramoyl-L-alanyl-L-glutamate + H2O <=> AMP + Diphosphate + UDP-N-acetylmuramoyl-L-alanyl-D-glutamate (R12271, EC 5.1.1.23). Catalysed by UDP-N-acetyl-alpha-D-muramoyl-L-alanyl-L-glutamate epimerase: H8S51_004700.
- UDP-N-acetyl-3-(1-carboxyvinyl)-D-glucosamine => UDP-N-acetylmuramate. UDP-N-acetylmuramate + NADP+ <=> UDP-N-acetyl-3-(1-carboxyvinyl)-D-glucosamine + NADPH + H+ (R03192, EC 1.3.1.98). Catalysed by UDP-N-acetylmuramate dehydrogenase: murB.
- D-Alanine <=> D-Alanyl-D-alanine. ATP + 2 D-Alanine <=> ADP + Orthophosphate + D-Alanyl-D-alanine (R01150, EC 6.3.2.4). Catalysed by D-alanine-D-alanine ligase: H8S51_003925, H8S51_014245.
- trans,trans-Farnesyl diphosphate => di-trans,poly-cis-Undecaprenyl diphosphate. trans,trans-Farnesyl diphosphate + 8 Isopentenyl diphosphate <=> di-trans,poly-cis-Undecaprenyl diphosphate + 8 Diphosphate (R06447, EC 2.5.1.31). Catalysed by undecaprenyl diphosphate synthase: H8S51_009380.
- di-trans,poly-cis-Undecaprenyl diphosphate => di-trans,poly-cis-Undecaprenyl phosphate. di-trans,poly-cis-Undecaprenyl diphosphate + H2O <=> di-trans,poly-cis-Undecaprenyl phosphate + Orthophosphate (R05627, EC 3.6.1.27). Catalysed by undecaprenyl-diphosphatase: H8S51_009910, H8S51_010260.

[Other genes on the map]
- H8S51_016390: PBP1A family penicillin-binding protein [K05366; EC 2.4.99.28, 3.4.16.4]
- H8S51_017650: PBP1A family penicillin-binding protein [K18770; EC 2.4.99.28, 3.4.16.4]
- H8S51_008385: penicillin-binding protein 2 [K08384]
- H8S51_008390: peptidoglycan glycosyltransferase [K08384]
- H8S51_010630: penicillin-binding protein 2 [K05364]
- H8S51_009585: D-alanyl-D-alanine carboxypeptidase [K07258; EC 3.4.16.4]
- H8S51_009600: D-alanyl-D-alanine carboxypeptidase [K07258; EC 3.4.16.4]
- H8S51_010135: serine hydrolase [K07258; EC 3.4.16.4]
- H8S51_000845: D-alanyl-D-alanine carboxypeptidase [K07258; EC 3.4.16.4]
